One subsystem of EMBL GEMs Deinococcus ficus DSM 19119, a genome-scale metabolic model of Deinococcus ficus DSM 19119: 4 reactions and 3 genes.
The model file names no subsystems; reactions are grouped by the subsystem or pathway that their identifiers have in BiGG, VMH, KEGG or MetaCyc, so a group may be only a fragment of its pathway.

reaction | equation | compartment | EC | gene rule | PMID
Aldehyde dehydrogenase  propanal  NAD | H2O + NAD+ + Propanal => 2 H+ + NADH + Propionate (n-C3:0) | cytosol | - | WP_043778798.1 | -
Aldehyde dehydrogenase  aminoacetaldehyde  NAD | H2O + NAD+ + Aminoacetaldehyde => Glycine + H+ + NADH | cytosol | - | WP_043778798.1 | -
FORAMD | H2O + Formamide => Formate + Ammonium | cytosol | 3.5.1.49 | WP_027461781.1 | -
Maltodextrin glucosidase  dextrin | 2 H2O + Dextrin => 2 D-Glucose | cytosol | - | WP_081425856.1 | -

Genes: WP_043778798.1, WP_027461781.1, WP_081425856.1

Subsystem: Carbohydrates and related molecules